A KEGG organism pathway
Organism: Erwinia billingiae (Prokaryotes > Bacteria > Enterobacteria > Erwinia)
Genes are placed on KEGG's reference pathway by orthology. The organism may not use every step.

Reactions:
  di-trans,poly-cis-Undecaprenyl diphosphate => di-trans,poly-cis-Undecaprenyl phosphate. di-trans,poly-cis-Undecaprenyl diphosphate + H2O <=> di-trans,poly-cis-Undecaprenyl phosphate + Orthophosphate (R05627, EC 3.6.1.27). Catalysed by undecaprenyl-diphosphatase: EbC_08730, uppP (EbC_38740); undecaprenyl-diphosphatase: ybjG (EbC_14580).
  UDP-N-acetyl-D-glucosamine + di-trans,poly-cis-Undecaprenyl phosphate => N-Acetyl-alpha-D-glucosaminyl-diphospho-ditrans,octacis-undecaprenol. UDP-N-acetyl-D-glucosamine + di-trans,poly-cis-Undecaprenyl phosphate <=> N-Acetyl-alpha-D-glucosaminyl-diphospho-ditrans,octacis-undecaprenol + UMP (R12859, EC 2.7.8.33). Catalysed by UDP-GlcNAc:undecaprenyl-phosphate/decaprenyl-phosphate GlcNAc-1-phosphate transferase: wecA (EbC_01960).
  Phosphatidylglycerol + Glc2-DAG => GroP-Glc2DAG. Phosphatidylglycerol + Glc2-DAG <=> 1,2-Diacyl-sn-glycerol + GroP-Glc2DAG (R12900, EC 2.7.8.20). Catalysed by lipoteichoic acid synthase: EbC_29070.
  Phosphatidylglycerol + GroP-Glc2DAG => Polyglycerolphosphate lipoteichoic acid. n Phosphatidylglycerol + GroP-Glc2DAG <=> n 1,2-Diacyl-sn-glycerol + Polyglycerolphosphate lipoteichoic acid (R12901). Catalysed by lipoteichoic acid synthase: EbC_29070.
  Phosphatidylglycerol + GroP-Gal-Glc-DAG => Polyglycerolphosphate lipoteichoic acid. n Phosphatidylglycerol + GroP-Gal-Glc-DAG <=> n 1,2-Diacyl-sn-glycerol + Polyglycerolphosphate lipoteichoic acid (R12813). Catalysed by lipoteichoic acid synthase: EbC_29070.

Name of this pathway: Teichoic acid biosynthesis - Erwinia billingiae
KEGG pathway ebi00552
Class: Metabolism > Glycan biosynthesis and metabolism
